mevalonate pathway I

Organism: Ananas comosus
Source: PineappleCyc enzyme list, placed on PMN pathways by enzyme name (computationally predicted pathway/genome database)

Steps:
1. 2 acetyl-CoA <=> acetoacetyl-CoA + coenzyme A (EC 2.3.1.16, 2.3.1.9; ACETYL-COA-ACETYLTRANSFER-RXN)
   enzyme: acetyl-CoA acetyltransferase, encoded by Aco028186, Aco021184, Aco016421
2. acetoacetyl-CoA + H2O + acetyl-CoA => H+ + coenzyme A + (S)-3-hydroxy-3-methylglutaryl-CoA (EC 2.3.3.10; HYDROXYMETHYLGLUTARYL-COA-SYNTHASE-RXN)
   enzyme: hydroxymethyl glutaryl-CoA synthase, encoded by Aco031650, Aco013908, Aco025523, Aco024753, Aco031166
3. 2 H+ + 2 NADPH + (S)-3-hydroxy-3-methylglutaryl-CoA <=> 2 NADP+ + coenzyme A + (R)-mevalonate (EC 1.1.1.34; 1.1.1.34-RXN)
   enzyme: hydroxymethylglutaryl-CoA reductase, encoded by Aco028356, Aco000729, Aco018126, Aco025350, Aco018529
4. (R)-mevalonate + ATP <=> H+ + (R)-5-phosphomevalonate + ADP (EC 2.7.1.36; MEVALONATE-KINASE-RXN)
   enzyme: mevalonate kinase, encoded by Aco027712
5. (R)-5-phosphomevalonate + ATP <=> (R)-mevalonate diphosphate + ADP (EC 2.7.4.2; PHOSPHOMEVALONATE-KINASE-RXN)
   enzyme: phosphomevalonate kinase, encoded by Aco017296
6. (R)-mevalonate diphosphate + ATP => phosphate + CO2 + 3-methylbut-3-en-1-yl diphosphate + ADP (EC 4.1.1.33; DIPHOSPHOMEVALONTE-DECARBOXYLASE-RXN)
   enzyme: diphosphomevalonate decarboxylase, encoded by Aco003323
7. 3-methylbut-3-en-1-yl diphosphate <=> prenyl diphosphate (EC 5.3.3.2; IPPISOM-RXN)
   enzyme: isopentenyl-diphosphate Delta-isomerase, encoded by Aco030033, Aco027597

Genes (18): Aco028186, Aco021184, Aco016421, Aco031650, Aco013908, Aco025523, Aco024753, Aco031166, Aco028356, Aco000729, Aco018126, Aco025350, Aco018529, Aco027712, Aco017296, Aco003323, Aco030033, Aco027597

Identifier: PWY-922
Synonyms: isoprenoid pathway; MVA pathway; isopentenyl diphosphate biosynthesis; dimethylallyl diphosphate biosynthesis
Pathway class: Mevalonate Pathways
Part of: superpathway of geranylgeranyldiphosphate biosynthesis I (via mevalonate)
Linked pathways: 3-methylbut-3-en-1-yl diphosphate -> geranyl diphosphate biosynthesis; acetyl-CoA -> pyruvate decarboxylation to acetyl CoA; prenyl diphosphate -> trans, trans-farnesyl diphosphate biosynthesis; (2E,6E)-farnesyl diphosphate -> superpathway of ergosterol biosynthesis I
Evidence in the reference record: computational

Summary (from the reference record of this pathway):
General Information: The biosynthesis of 3-methylbut-3-en-1-yl diphosphate (IPP) occurs via two distinct routes: the mevalonate pathway I (MVA pathway, this pathway) and the methylerythritol phosphate pathway I (MEP pathway). In the former, IPP is synthesized from the condensation of three acetyl-CoA molecules; General background: The biosynthesis of isopentenyl pyrophosphate (IPP) occurs via two distinct routes: the mevalonate pathway (MVA pathway, this pathway) and the methylerythritol phosphate pathway I (MEP pathway) [PMID 10584331]. In the former, IPP is synthesized from the condensation of three acetyl-CoA molecules; in contrast the MEP pathway occurs via the condensation of pyruvate and D-glyceraldehyde 3-phosphate. For many years, the MVA pathway was considered to be the sole source of IPP in all living organisms, however, several inconsistencies led to the discovery of the MEP pathway in bacteria and plants. In the latter the MVA pathway is located in the cytosol whilst the MEP pathway is found in plastids [PMID 12735695]. In eukaryotic cells, the mevalonate pathway leads to phytosterol biosynthesis (plants), superpathway of ergosterol biosynthesis I and dolichols via the formation of farnesyl diphosphate (FPP). IPP from this pathway is also used to synthesize cytosolic geranylgeranyl diphosphate (GGPP) which is used (along with FPP) for the prenylation of proteins. In plants, the mevalonate pathway is also a source of isoprene units for the biosynthesis of a variety of terpenoids (cytokinins, brassinosteroids, sesquiterpenes, polyprenoids). However, the MVA pathway appears not to function independently from the MEP pathway but rather interacts through metabolic cross-talk [PMID 12736259]. About the pathway: This pathway described as mevalonat pathway displays the enzymatic steps that lead to mevalonate and the further conversion towards dimethylallyl pyrophosphate (DMPP) one of the crucial intermediates that give rise to several terpenoid and plant hormone pathways. Most of the enzymes characterized in Arabidopsis thaliana from this pathway have been demonstrated to be fully functional, largely through functional complementation of bacterial and yeast mutant strains. The first enzyme of the pathway, i.e. acetoacetyl (AcAc)-CoA thiolase (AACT; EC 2.3.1.9) that catalyzes the condensation of two acetyl-CoA to form acetoacetyl-CoA has not yet been identified in Arabidopsis. The following enzyme hydroxymethylglutaryl-CoA synthase (HMGS) catalyzes the formation of the thermodynamically favourable aldol condensation of one molecule of AcAc-CoA with acetyl-CoA to form one molecule of S-HMG-CoA [PMID 8566777]. The proposal that the conversion from acetyl-CoA to hydroxymethylglutaryl-CoA comprising two enzymatic steps is carried out by a single enzyme [PMID 1685759] [PMID 8123686] was not confirmed as the yeast mutant deficient in acetoacetyl-CoA thiolase could not be functionally complemented. The isolation and characterization of hydroxymethylglutaryl-CoA synthase from Brassica juncea indicates that those conversions are conducted by two independent proteins [PMID 15233626]. The last enzymatic step to form mevalonate is accomplished by hydroxymethylglutaryl-CoA (HMG-CoA) reductase, which are encoded in Arabidopsis by two genes HMG1 and HMG2 from which HMG1 forms two isoforms, HMGR1S and HMGR1L [PMID 10333388]. The enzyme is located within the Endoplasmatic Reticulum (ER) but has also been found within new and so far unidentified vesicular structures in the cytoplasm and within the vacuole of differentiated cotyledon cells [PMID 15618432]. The remaining steps towards DMPP comprise two phosphorylation steps to convert mevalonate to mevalonate-5-diphosphate [PMID 7958957] [PMID 10794536]. Following the ATP-dependent decarboxylation of mevalonate-5-diphosphate to generate isopentenyl-pyrophosphate (IPP) [PMID 10344201] the final enzyme of the pathway, isopentenyl-diphosphate delta-isomerase encoded by two genes (IPP1, IPP2) forms dimethylallyl pyrophosphate (DMPP) [PMID 9484444].
